UMP biosynthesis via salvage pathway in Saonia flava

Class: Pyrimidine metabolism. Proteins placed by automatic annotation (unreviewed entries).

Sub-pathway: UMP from uridine
Step 1 of 1: uridine/cytidine kinase (EC 2.7.1.48). Genes: GGR42_002749 (A0A846QW94)
  cytidine + ATP = CMP + ADP + H(+) [RHEA:24674]
  uridine + ATP = UMP + ADP + H(+) [RHEA:16825]
